Target: Irf5
Organism: Rattus norvegicus (translated from human by orthology)
Identifier: A0A8I5YBA0

Regulation collected from pathway and interaction resources:
Traf6 activates Irf5 [BioGRID, HPRD, KEGG, KEGG-MEDICUS, Macrophage, SPIKE, Wang; PMID 32494619, 15665823, 18824541, 19786094]
A6IH00 activates Irf5 [HPRD, InnateDB, PhosphoPoint, PhosphoSite, SIGNOR, Wang, dbPTM, iPTMnet; PMID 15556946, 15695821, 22412986]
A6IW61 activates Irf5 [PhosphoSite, RLIMS-P, SIGNOR, Sparser, iPTMnet; PMID 18836453, 25326418, 25326420]
A6IC17 acts on Irf5 [HPRD, PhosphoPoint; PMID 15556946, 15695821]
Lyn (Tyrosine-protein kinase Lyn) inhibits Irf5 [PhosphoSite, REACH, SIGNOR, Sparser; PMID 27521268, 30515152]
A0A0G2JXN7 inhibits Irf5 [SIGNOR; PMID 22378047]
A6IIB5 activates Irf5 [SIGNOR, iPTMnet; PMID 22412986]
Chuk inhibits (majority of sources) or activates Irf5 [SIGNOR, SPIKE, Wang; PMID 19786094]
Myc (Myc proto-oncogene protein) inhibits Irf5 [SPIKE; PMID 17093053]
Tp53 (Cellular tumor antigen p53) activates Irf5 [SPIKE, Wang; PMID 18431400]
Signalling regulators without a cited paper, each activates Irf5: Stk16 [Wang]
Tp53 (Cellular tumor antigen p53) induces transcription of Irf5 [DoRothEA-reviews, ExTRI, GEREDB, DoRothEA confidence A; PMID 11973653, 20507321, 18431400]
A6HJ62 induces transcription of Irf5 [SIGNOR; PMID 25506346]
Irf3 induces transcription of Irf5 [TRRUST, DoRothEA confidence D; PMID 20483755]
Sp1 (Transcription factor Sp1) induces transcription of Irf5 [TRRUST, DoRothEA confidence D; PMID 20127100]
Binding partners, no direction known: A0A8I5ZR21 [InnateDB, Lit-BM-17; PMID 21988832]; Azi2 [KEGG]; Crebbp [DIP, HINT, IntAct, Lit-BM-17; PMID 18836453, 20935208]; Hgf [KEGG]; Irf3 [HPRD, InnateDB, Macrophage, SPIKE; PMID 11303025, 12138184, 12600985, 16189514]; Irf5 [BioGRID, DIP, ELM, HPRD, InnateDB, IntAct, Lit-BM-17; PMID 18836453, 12138184, 15556946, 16751392, 19430534, 19786094]; Irf7 [InnateDB, Macrophage; PMID 12600985, 16140744]; Myd88 [HPRD, InnateDB, Lit-BM-17, Macrophage; PMID 15665823, 17018642, 16236719]; Naa25 [KEGG]; Napsa [KEGG]; Nckap1 [KEGG]; Osgepl1 [KEGG]; Rela [HINT, IntAct; PMID 20237317, 25159141]; Xpo1 [HPRD, InnateDB; PMID 15556946]